Cellular respiration > oxidative phosphorylation > cytochrome c reductase complex > component QCR8
Cardamine hirsuta, MapMan bin assignment (PLAZA 5.0)

Identifier: 2.4.3.7
Parent bin: Cellular respiration > oxidative phosphorylation > cytochrome c reductase complex

Genes assigned to this bin (2):
- CARHR085430
- CARHR207860
